Lysine biosynthesis - Borrelia garinii subsp. bavariensis
KEGG pathway bga00300
Organism: Borrelia garinii subsp. bavariensis (Prokaryotes > Bacteria > Spirochaetota > Borreliella)
Genes are placed on KEGG's reference pathway by orthology. The organism may not use every step.
Class: Metabolism > Amino acid metabolism

## Reactions
  meso-2,6-Diaminoheptanedioate => UDP-N-acetylmuramoyl-L-alanyl-gamma-D-glutamyl-meso-2,6-diaminopimelate. ATP + UDP-N-acetylmuramoyl-L-alanyl-D-glutamate + meso-2,6-Diaminoheptanedioate <=> ADP + Orthophosphate + UDP-N-acetylmuramoyl-L-alanyl-gamma-D-glutamyl-meso-2,6-diaminopimelate (R02788, EC 6.3.2.13). Catalysed by UDP-N-acetylmuramoyl-L-alanyl-D-glutamate--2,6-diaminopimelate ligase: murE (BG0200).
  UDP-N-acetylmuramoyl-L-alanyl-gamma-D-glutamyl-meso-2,6-diaminopimelate => UDP-N-acetylmuramoyl-L-alanyl-D-glutamyl-6-carboxy-L-lysyl-D-alanyl-D-alanine. ATP + UDP-N-acetylmuramoyl-L-alanyl-gamma-D-glutamyl-meso-2,6-diaminopimelate + D-Alanyl-D-alanine <=> ADP + Orthophosphate + UDP-N-acetylmuramoyl-L-alanyl-D-glutamyl-6-carboxy-L-lysyl-D-alanyl-D-alanine (R04617, EC 6.3.2.10). Catalysed by UDP-N-acetylmuramoyl-tripeptide--D-alanyl-D-alanine ligase: murF (BG0308).

## Compounds on the reference map, across all species
Acetyl-CoA; 2-Oxoglutarate; L-Lysine; L-Aspartate; L-Homoserine; 2-Oxoadipate; L-Aspartate 4-semialdehyde; N6-(L-1,3-Dicarboxypropyl)-L-lysine; LL-2,6-Diaminoheptanedioate; meso-2,6-Diaminoheptanedioate; L-2-Aminoadipate; (R)-2-Hydroxybutane-1,2,4-tricarboxylate; 4-Phospho-L-aspartate; L-2-Amino-6-oxoheptanedioate; 2,3,4,5-Tetrahydrodipicolinate; (Z)-But-1-ene-1,2,4-tricarboxylate; L-2-Aminoadipate 6-semialdehyde; N6-Acetyl-LL-2,6-diaminoheptanedioate; N-Succinyl-LL-2,6-diaminoheptanedioate; N-Succinyl-2-L-amino-6-oxoheptanedioate; UDP-N-acetylmuramoyl-L-alanyl-gamma-D-glutamyl-meso-2,6-diaminopimelate; UDP-N-acetylmuramoyl-L-alanyl-D-glutamyl-6-carboxy-L-lysyl-D-alanyl-D-alanine; alpha-Aminoadipoyl-S-acyl enzyme; N-Acetyl-L-2-amino-6-oxopimelate; L-2-Aminoadipate adenylate; Homoisocitrate; L-Pyrrolysine; LysW-gamma-L-alpha-aminoadipate; LysW-gamma-L-alpha-aminoadipyl 6-phosphate; LysW-gamma-L-alpha-aminoadipate 6-semialdehyde; LysW-gamma-L-lysine; (2S,4S)-4-Hydroxy-2,3,4,5-tetrahydrodipicolinate; (2R,3R)-3-Methylornithine; (2R,3R)-3-Methylornithinyl-N6-lysine; (2R,3R)-3-Methylglutamyl-5-semialdehyde-N6-lysine

## Related pathways
  Glycolysis / Gluconeogenesis; Glycine, serine and threonine metabolism; Peptidoglycan biosynthesis; Pyruvate metabolism
